Riboflavin biosynthesis in Pandoraea pneumonica

Class: Cofactor biosynthesis. Proteins placed by automatic annotation (unreviewed entries).

Sub-pathway: 2-hydroxy-3-oxobutyl phosphate from D-ribulose 5-phosphate
Step 1 of 1: 3,4-dihydroxy-2-butanone-4-phosphate synthase (EC 4.1.99.12). Genes: ribB (PPN31114_04245, A0A5E4Y283), ribB (PPN31114_04650, A0A5E4YN63)
  D-ribulose 5-phosphate = (2S)-2-hydroxy-3-oxobutyl phosphate + formate + H(+) [RHEA:18457]

Sub-pathway: 5-amino-6-(D-ribitylamino)uracil from GTP
Step 1 of 4: GTP cyclohydrolase II (EC 3.5.4.25). Genes: ribA (PPN31114_01740, A0A5E4TZ76)
  GTP + 4 H2O = 2,5-diamino-6-hydroxy-4-(5-phosphoribosylamino)-pyrimidine + formate + 2 phosphate + 3 H(+) [RHEA:23704]
Step 2 of 4: diaminohydroxyphosphoribosylaminopyrimidine deaminase (EC 3.5.4.26); 5-amino-6-(5-phosphoribosylamino)uracil reductase (EC 1.1.1.193). Genes: PPN31114_04662 (A0A5E4YNW7)
  2,5-diamino-6-hydroxy-4-(5-phosphoribosylamino)-pyrimidine + H2O + H(+) = 5-amino-6-(5-phospho-D-ribosylamino)uracil + NH4(+) [RHEA:21868]
  5-amino-6-(5-phospho-D-ribitylamino)uracil + NADP(+) = 5-amino-6-(5-phospho-D-ribosylamino)uracil + NADPH + H(+) [RHEA:17845]

Sub-pathway: riboflavin from 2-hydroxy-3-oxobutyl phosphate and 5-amino-6-(D-ribitylamino)uracil
Step 1 of 2: 6,7-dimethyl-8-ribityllumazine synthase (EC 2.5.1.78). Genes: ribH (PPN31114_04649, A0A5E4YPF8), ribH (PPN31114_04884, A0A5E4YZJ7)
  (2S)-2-hydroxy-3-oxobutyl phosphate + 5-amino-6-(D-ribitylamino)uracil = 6,7-dimethyl-8-(1-D-ribityl)lumazine + phosphate + 2 H2O + H(+) [RHEA:26152]
